# Cell cycle organisation > organelle division > plastid division > FtsZ ring placement > assembly regulator (PARC6)

Organism: Tarenaya hassleriana
Source: MapMan bin assignment (PLAZA 5.0)

Genes assigned to this bin (1):
- THA.LOC104818545

Identifier: 13.6.1.2.6
Parent bin: Cell cycle organisation > organelle division > plastid division > FtsZ ring placement
